DUMP biosynthesis in Neisseria elongata subsp. glycolytica ATCC 29315

Class: Pyrimidine metabolism. Proteins placed by automatic annotation (unreviewed entries).

Sub-pathway: dUMP from dCTP (dUTP route)
Step 1 of 2: dCTP deaminase (EC 3.5.4.13). Genes: dcd (NELON_06910, D4DN87)
  dCTP + H2O + H(+) = dUTP + NH4(+) [RHEA:22680]
Step 2 of 2: dUTP diphosphatase (EC 3.6.1.23). Genes: dut (NELON_06675, D4DN23)
  dUTP + H2O = dUMP + diphosphate + H(+) [RHEA:10248]
